# D-Amino acid metabolism - Brachypodium distachyon (stiff brome)
KEGG pathway bdi00470
Organism: Brachypodium distachyon (stiff brome) (Eukaryotes > Plants > Monocots > Grass family)
The steps and any description are KEGG's general ones. This genome's genes are matched to them by orthology.
Class: Metabolism > Metabolism of other amino acids

Reactions
* L-Serine <=> D-Serine (R00589, EC 5.1.1.18). Catalysed by serine racemase: 100839879.
* D-Cysteine => Pyruvate. D-Cysteine + H2O <=> Hydrogen sulfide + Ammonia + Pyruvate (R01874, EC 4.4.1.15). Catalysed by D-cysteine desulfhydrase: 100825308, 100834054.
* LL-2,6-Diaminoheptanedioate <=> meso-2,6-Diaminoheptanedioate (R02735, EC 5.1.1.7). Catalysed by diaminopimelate epimerase: 100842496.
* meso-2,6-Diaminoheptanedioate => L-Lysine. meso-2,6-Diaminoheptanedioate <=> L-Lysine + CO2 (R00451, EC 4.1.1.20). Catalysed by diaminopimelate decarboxylase: 100834023.

Compounds on the reference map, across all species
Pyruvate; L-Glutamate; 2-Oxoglutarate; Oxaloacetate; Glycine; L-Alanine; L-Lysine; L-Aspartate; L-Arginine; L-Glutamine; L-Serine; L-Methionine; L-Ornithine; L-Phenylalanine; Acetaldehyde; L-Cysteine; D-Alanine; Putrescine; L-Histidine; L-Proline; Phenylpyruvate; L-Threonine; D-Glutamate; D-Aspartate; 5-Aminopentanoate; 2,5-Dioxopentanoate; D-Ornithine; N-Acetyl-L-glutamate; LL-2,6-Diaminoheptanedioate; meso-2,6-Diaminoheptanedioate; UDP-N-acetylmuramoyl-L-alanyl-D-glutamate; D-Lysine; D-Serine; D-Proline; D-Arginine; D-Cysteine; D-Glutamine; D-Threonine; D-Methionine; D-Alanyl-D-alanine; 5-Amino-2-oxopentanoic acid; Hydroxyproline; 4-Methylthio-2-oxobutanoic acid; Bacitracin; Cadaverine; D-Lombricine; 5-Oxo-D-proline; D-Phenylalanine; N-Phospho-D-lombricine; 6-Amino-2-oxohexanoate; 2-Amino-4-oxopentanoic acid; cis-4-Hydroxy-D-proline; 1-Pyrroline-2-carboxylate; 5-Guanidino-2-oxopentanoate; 5-D-Glutamyl-D-glutamyl-peptide; (2R,4S)-2,4-Diaminopentanoate; O-D-Alanyl-poly(ribitol phosphate); 1-Pyrroline-4-hydroxy-2-carboxylate; D-Alanyl-alanyl-poly(glycerolphosphate); (2R,5S)-2,5-Diaminohexanoate; N-Acetyl-D-phenylalanine; 2-Amino-5-oxohexanoate; Linatine; 2-Oxo-4-hydroxy-5-aminovalerate; Pyrrole-2-carboxylate; D-Histidine; Staphylopine; (2S)-2-Amino-4-{[(1R)-1-carboxy-2-(1H-imidazol-4-yl)ethyl]amino}butanoate; N-Acetyl-D-glutamate

Related pathways
* Glycolysis / Gluconeogenesis; Citrate cycle (TCA cycle); Alanine, aspartate and glutamate metabolism; Glycine, serine and threonine metabolism; Cysteine and methionine metabolism; Lysine biosynthesis; Lysine degradation; Arginine and proline metabolism; Histidine metabolism; Phenylalanine metabolism; Pyruvate metabolism
